AGORA2 Bacillus amyloliquefaciens subsp amyloliquefaciens DC 12: Glyoxylate and dicarboxylate metabolism
Organism: Bacillus amyloliquefaciens subsp amyloliquefaciens DC 12
14 reactions and 16 genes.

reaction | equation | compartment | EC | gene rule | PMID
Formate Dehydrogenase | Formate + NAD+ -> CO2 + NADH | cytosol | 1.2.1.2 | (g.207940.CDS.1069 or g.207940.CDS.371) or (g.207940.CDS.2906 or g.207940.CDS.1302) or g.207940.CDS.2383 | -
glu-L[c]:ferredoxin oxidoreductase (transaminating) | Oxidized ferredoxin + 2 L-glutamate <-> 2-Oxoglutarate + Reduced ferredoxin + L-glutamine | cytosol | 1.4.7.1 | g.207940.CDS.3864 | -
(R,R)-tartrate carboxy-lyase (D-glycerate-forming) | H+ + L-tartrate <-> CO2 + D-glycerate | cytosol | 4.1.1.73 | g.207940.CDS.3069 and g.207940.CDS.3069 | -
tartronate semialdehyde reductase, NADP | 2-Hydroxy-3-oxopropanoate + H+ + NADPH <-> D-glycerate + NADP+ | cytosol | 1.1.1.60 | (g.207940.CDS.3898 or g.207940.CDS.540) or (g.207940.CDS.3898 or g.207940.CDS.540) | -
tartrate dehydrogenase | NAD+ + L-tartrate <-> H+ + NADH + Oxaloglycolate | cytosol | 1.1.1.93 | (g.207940.CDS.3069 and g.207940.CDS.3069) or g.207940.CDS.3069 | -
meso-Tartaric acid:NAD+ oxidoreductase | NAD+ + meso-Tartrate <-> H+ + NADH + Oxaloglycolate | cytosol | 1.1.1.93 | (g.207940.CDS.3069 and g.207940.CDS.3069) or g.207940.CDS.3069 | -
tartronate semialdehyde reductase irreversible | 2-Hydroxy-3-oxopropanoate + H+ + NADH -> D-glycerate + NAD+ | cytosol | - | (g.207940.CDS.540 or g.207940.CDS.3898) or (g.207940.CDS.3898 or g.207940.CDS.540) | -
Glyoxylate Oxidase | glyoxylate + H2O + NAD+ -> 2 H+ + NADH + oxalate(2-) | cytosol | - | g.207940.CDS.992 or g.207940.CDS.3374 or g.207940.CDS.2559 or g.207940.CDS.2766 | -
Glycolate dehydrogenase (NAD) | glyoxylate + H+ + NADH -> glycolate + NAD+ | cytosol | 1.1.1.26 | (g.207940.CDS.3497 and g.207940.CDS.3497) or g.207940.CDS.3497 | -
Glycolate oxidase | glycolate + O2 -> glyoxylate + Hydrogen peroxide | cytosol | 1.1.3.15 | unknown gene and g.207940.CDS.2018 | -
Glycolate Dehydrogenase (NADP) | glyoxylate + H+ + NADPH -> glycolate + NADP+ | cytosol | 1.1.1.79 | g.207940.CDS.3497 and g.207940.CDS.3497 | -
Glycolate oxidase | glycolate + Ubiquinone-8 -> glyoxylate + Ubiquinol-8 | cytosol | 1.1.3.15 | unknown gene and g.207940.CDS.2110 and g.207940.CDS.2018 | -
Glycolate oxidase | glycolate + Menaquinone 8 -> glyoxylate + Menaquinol 8 | cytosol | 1.1.3.15 | unknown gene and g.207940.CDS.2110 and g.207940.CDS.2018 | -
Glycolate oxidase | 2-Demethylmenaquinone 8 + glycolate -> 2-Demethylmenaquinol 8 + glyoxylate | cytosol | 1.1.3.15 | g.207940.CDS.2018 and unknown gene and g.207940.CDS.2110 | -

Genes: g.207940.CDS.1069, g.207940.CDS.371, g.207940.CDS.2906, g.207940.CDS.1302, g.207940.CDS.2383, g.207940.CDS.3864, g.207940.CDS.992, g.207940.CDS.3374, g.207940.CDS.2559, g.207940.CDS.2766, g.207940.CDS.3497, g.207940.CDS.2018, g.207940.CDS.2110, g.207940.CDS.3069, g.207940.CDS.540, g.207940.CDS.3898